Gut microbiome atlas model msp_0984: Phenylalanine, tyrosine and tryptophan biosynthesis
Organism: unclassified Sutterellaceae (metagenomic species pangenome msp_0984)
8 reactions.
The model file names no subsystems; reactions are grouped by the subsystem or pathway that their identifiers have in BiGG, VMH, KEGG or MetaCyc, so a group may be only a fragment of its pathway.

1. L-Aspartate:2-oxoglutarate aminotransferase, EC 2.6.1.57, 2.6.1.78
   Oxaloacetate + Pretyrosine ⇌ L-Aspartate + Prephenate  (cytosol)

2. Phosphoenolpyruvate:D-erythrose-4-phosphate, EC 2.5.1.54, 4.1.2.15
   H2O + Phosphoenolpyruvate + D-Erythrose4-phosphate → Phosphate + H+ + DAHP  (cytosol)

3. 2-Dehydro-3-deoxy-D-arabino-heptonate 7-phosphate phosphate-lyase, EC 4.2.3.4, 4.6.1.3
   DAHP → Phosphate + H+ + 5-Dehydroquinate  (cytosol)

4. 3-Dehydroquinate hydro-lyase, EC 4.2.1.10
   5-Dehydroquinate → H2O + 3-Dehydroshikimate  (cytosol)

5. Shikimate:NADP+ 5-oxidoreductase, EC 1.1.1.25, 1.1.1.282
   NADP + Shikimate ⇌ NADPH + H+ + 3-Dehydroshikimate  (cytosol)

6. ATP:shikimate 3-phosphotransferase, EC 2.7.1.71
   ATP + Shikimate → ADP + 3-phosphoshikimate  (cytosol)

7. Phosphoenolpyruvate:3-phosphoshikimate, EC 2.5.1.19
   Phosphoenolpyruvate + 3-phosphoshikimate ⇌ Phosphate + H+ + 5-O--1-Carboxyvinyl-3-phosphoshikimate  (cytosol)

8. 5-O-(1-Carboxyvinyl)-3-phosphoshikimate phosphate-lyase, EC 4.2.3.5
   5-O--1-Carboxyvinyl-3-phosphoshikimate → Phosphate + H+ + Chorismate  (cytosol)